L-methionine biosynthesis via salvage pathway in Eremomyces bilateralis CBS 781.70

Class: Amino-acid biosynthesis. Proteins placed by automatic annotation (unreviewed entries).

Sub-pathway: S-methyl-5-thio-alpha-D-ribose 1-phosphate from S-methyl-5'-thioadenosine (phosphorylase route)
Step 1 of 1: S-methyl-5'-thioadenosine phosphorylase (EC 2.4.2.28). Genes: P152DRAFT_166234 (A0A6G1FU84)
  S-methyl-5'-thioadenosine + phosphate = 5-(methylsulfanyl)-alpha-D-ribose 1-phosphate + adenine [RHEA:11852]

Sub-pathway: L-methionine from S-methyl-5-thio-alpha-D-ribose 1-phosphate
Step 1 of 6: S-methyl-5-thioribose-1-phosphate isomerase (EC 5.3.1.23). Genes: MRI1 (P152DRAFT_430373, A0A6G1GCW4)
  5-(methylsulfanyl)-alpha-D-ribose 1-phosphate = 5-(methylsulfanyl)-D-ribulose 1-phosphate [RHEA:19989]
Step 2 of 6: methylthioribulose 1-phosphate dehydratase (EC 4.2.1.109). Genes: MDE1 (P152DRAFT_458287, A0A6G1G2V8)
  5-(methylsulfanyl)-D-ribulose 1-phosphate = 5-methylsulfanyl-2,3-dioxopentyl phosphate + H2O [RHEA:15549]
Step 5 of 6: acireductone dioxygenase (Fe(2+)-requiring) (EC 1.13.11.54); acireductone dioxygenase (Ni(2+)-requiring) (EC 1.13.11.53). Genes: ADI1 (P152DRAFT_457681, A0A6G1G5V1)
  1,2-dihydroxy-5-(methylsulfanyl)pent-1-en-3-one + O2 = 4-methylsulfanyl-2-oxobutanoate + formate + 2 H(+) [RHEA:24504]
  1,2-dihydroxy-5-(methylsulfanyl)pent-1-en-3-one + O2 = 3-(methylsulfanyl)propanoate + CO + formate + 2 H(+) [RHEA:14161]
